Pathway: Bacterial secretion system - Thalassotalea psychrophila
KEGG pathway tpsy03070
Organism: Thalassotalea psychrophila (Prokaryotes > Bacteria > other Gammaproteobacteria > Thalassotalea)
Genes are placed on KEGG's reference pathway by orthology. The organism may not use every step.
Only part of this genome's gene assignments is listed here.
Class: Environmental Information Processing > Membrane transport

Genes
- gspC (RGQ13_00990): general secretion pathway protein C [K02452]
- gspD (RGQ13_00995): general secretion pathway protein D [K02453]
- gspD (RGQ13_02595): general secretion pathway protein D [K02453]
- gspE (RGQ13_01000): (GenBank) type II secretion system ATPase GspE [K02454; EC 7.4.2.8]
- gspF (RGQ13_01005): general secretion pathway protein F [K02455]
- gspG (RGQ13_01010): general secretion pathway protein G [K02456]
- gspI (RGQ13_01020): general secretion pathway protein I [K02458]
- gspJ (RGQ13_01025): general secretion pathway protein J [K02459]
- gspK (RGQ13_01030): general secretion pathway protein K [K02460]
- gspL (RGQ13_01035): general secretion pathway protein L [K02461]
- secA (RGQ13_03080): (GenBank) preprotein translocase subunit SecA [K03070; EC 7.4.2.8]
- secB (RGQ13_00890): preprotein translocase subunit SecB [K03071]
- secE (RGQ13_17500): preprotein translocase subunit SecE [K03073]
- secF (RGQ13_14955): preprotein translocase subunit SecF [K03074]
- secG (RGQ13_12330): preprotein translocase subunit SecG [K03075]
- secY (RGQ13_17200): preprotein translocase subunit SecY [K03076]
- ffh (RGQ13_14830): (GenBank) signal recognition particle protein [K03106; EC 3.6.5.4]
- ftsY (RGQ13_00330): fused signal recognition particle receptor [K03110]
- tatA (RGQ13_01385): sec-independent protein translocase protein TatA [K03116]
- tatB (RGQ13_01380): sec-independent protein translocase protein TatB [K03117]
- tatC (RGQ13_01375): sec-independent protein translocase protein TatC [K03118]
- yajC (RGQ13_14965): preprotein translocase subunit YajC [K03210]
- yidC (RGQ13_20095): YidC/Oxa1 family membrane protein insertase [K03217]
- tolC (RGQ13_16000): outer membrane protein [K12340]
